AMP biosynthesis via de novo pathway in Photorhabdus australis subsp. thailandensis

Class: Purine metabolism. Proteins placed by automatic annotation (unreviewed entries).

Sub-pathway: AMP from IMP
Step 1 of 2: adenylosuccinate synthase (EC 6.3.4.4). Genes: purA (Ppb6_04295, A0A1C0TXW9)
  IMP + L-aspartate + GTP = N(6)-(1,2-dicarboxyethyl)-AMP + GDP + phosphate + 2 H(+) [RHEA:15753]
Step 2 of 2: adenylosuccinate lyase (EC 4.3.2.2). Genes: purB (Ppb6_02088, A0A1C0U490)
  (2S)-2-[5-amino-1-(5-phospho-beta-D-ribosyl)imidazole-4-carboxamido]succinate = 5-amino-1-(5-phospho-beta-D-ribosyl)imidazole-4-carboxamide + fumarate [RHEA:23920]
  N(6)-(1,2-dicarboxyethyl)-AMP = fumarate + AMP [RHEA:16853]
